Cell cycle organisation > DNA replication > elongation
Pisum sativum, MapMan bin assignment (PLAZA 5.0)

Identifier: 13.2.3
Parent bin: Cell cycle organisation > DNA replication
Child terms with annotated genes: Cell cycle organisation > DNA replication > elongation > DNA polymerase alpha complex (4); Cell cycle organisation > DNA replication > elongation > DNA polymerase delta complex (5); Cell cycle organisation > DNA replication > elongation > DNA polymerase epsilon complex (4); Cell cycle organisation > DNA replication > elongation > DNA-tracking platform (6); Cell cycle organisation > DNA replication > elongation > single-stranded-DNA binding RPA complex (8)

Cell cycle organisation > DNA replication > elongation > DNA polymerase alpha complex (4):
Psat2g166640, Psat7g076760, Psat5g147560, Psat5g094440

Cell cycle organisation > DNA replication > elongation > DNA polymerase delta complex (5):
- Psat7g094200
- Psat0s2485g0160
- Psat5g060760
- Psat7g094160
- Psat3g068520

Cell cycle organisation > DNA replication > elongation > DNA polymerase epsilon complex (4):
- Psat6g072600
- Psat7g153200
- Psat7g187880
- Psat7g189880

Cell cycle organisation > DNA replication > elongation > DNA-tracking platform (6):
Psat1g030560, Psat1g091400, Psat5g085800, Psat5g086560, Psat5g162720, Psat7g203480

Cell cycle organisation > DNA replication > elongation > single-stranded-DNA binding RPA complex (8):
Psat5g275120, Psat6g007800, Psat1g132720, Psat3g032240, Psat3g176360, Psat0s312g0040, Psat2g142080, Psat4g047800
